Calvin cycle in Terasakiella magnetica

Class: Carbohydrate biosynthesis. Proteins placed by automatic annotation (unreviewed entries).

Member: fructose-bisphosphate aldolase (EC 4.1.2.13). Genes: cfxB (MTBPR1_120062, A0A1C3REM7)
  beta-D-fructose 1,6-bisphosphate = D-glyceraldehyde 3-phosphate + dihydroxyacetone phosphate [RHEA:14729]
